Organism: Caenorhabditis elegans
EC: 2.7.1.107

Function:
Involved in AFD-neuron mediated thermotaxis. Regulates behavior to environmental temperature. Thought to have a role in olfactory adaptation by affecting diacylglycerol levels.

Reactions catalysed:
DG(16:0/16:0/0:0) => PA(16:0/16:0)

Enzyme or complex: Diacylglycerol kinase alpha (Probable diacylglycerol kinase 3, dgk-3, UniProt Q03603)